L-arginine biosynthesis in Roseinatronobacter thiooxidans

Class: Amino-acid biosynthesis. Proteins placed by automatic annotation (unreviewed entries).

Sub-pathway: N(2)-acetyl-L-ornithine from L-glutamate
Step 1 of 4: amino-acid N-acetyltransferase (EC 2.3.1.1); glutamate N-acetyltransferase (EC 2.3.1.35). Genes: argJ (LY56_02119, A0A2W7Q8J4)
  L-glutamate + acetyl-CoA = N-acetyl-L-glutamate + CoA + H(+) [RHEA:24292]
  N(2)-acetyl-L-ornithine + L-glutamate = N-acetyl-L-glutamate + L-ornithine [RHEA:15349]
Step 2 of 4: acetylglutamate kinase (EC 2.7.2.8). Genes: argB (LY56_02662, A0A2W7QM38)
  N-acetyl-L-glutamate + ATP = N-acetyl-L-glutamyl 5-phosphate + ADP [RHEA:14629]
Step 3 of 4: N-acetyl-gamma-glutamyl-phosphate reductase (EC 1.2.1.38). Genes: argC (LY56_01950, A0A2W7Q3J3)
  N-acetyl-L-glutamate 5-semialdehyde + phosphate + NADP(+) = N-acetyl-L-glutamyl 5-phosphate + NADPH + H(+) [RHEA:21588]
Step 4 of 4: acetylornithine transaminase (EC 2.6.1.11). Genes: argD (LY56_00472, A0A2W7QTZ0)
  N(2)-acetyl-L-ornithine + 2-oxoglutarate = N-acetyl-L-glutamate 5-semialdehyde + L-glutamate [RHEA:18049]

Sub-pathway: carbamoyl phosphate from bicarbonate
Step 1 of 1: carbamoyl-phosphate synthase (glutamine-hydrolyzing) (EC 6.3.5.5). Genes: carA (LY56_02877, A0A2W7QLN3)
  hydrogencarbonate + L-glutamine + 2 ATP + H2O = carbamoyl phosphate + L-glutamate + 2 ADP + phosphate + 2 H(+) [RHEA:18633]
  L-glutamine + H2O = L-glutamate + NH4(+) [RHEA:15889]
Step 1 of 1: carbamoyl-phosphate synthase (glutamine-hydrolyzing) (EC 6.3.5.5); carbamoyl-phosphate synthase (ammonia) (EC 6.3.4.16). Genes: carB (LY56_01566, A0A2W7S4Y2)
  hydrogencarbonate + L-glutamine + 2 ATP + H2O = carbamoyl phosphate + L-glutamate + 2 ADP + phosphate + 2 H(+) [RHEA:18633]
  hydrogencarbonate + NH4(+) + 2 ATP = carbamoyl phosphate + 2 ADP + phosphate + 2 H(+) [RHEA:18029]

Sub-pathway: L-arginine from L-ornithine and carbamoyl phosphate
Step 2 of 3: argininosuccinate synthase (EC 6.3.4.5). Genes: argG (LY56_02232, A0A2W7Q0W0)
  L-citrulline + L-aspartate + ATP = 2-(N(omega)-L-arginino)succinate + AMP + diphosphate + H(+) [RHEA:10932]
Step 3 of 3: argininosuccinate lyase (EC 4.3.2.1). Genes: argH (LY56_02279, A0A2W7QD25)
  2-(N(omega)-L-arginino)succinate = fumarate + L-arginine [RHEA:24020]
